D-ribose degradation in Nonomuraea zeae

Class: Carbohydrate metabolism. Proteins placed by automatic annotation (unreviewed entries).

Sub-pathway: D-ribose 5-phosphate from beta-D-ribopyranose
Step 2 of 2: ribokinase (EC 2.7.1.15). Genes: rbsK (ETD85_44925, A0A5S4FY59)
  D-ribose + ATP = D-ribose 5-phosphate + ADP + H(+) [RHEA:13697]
